Protein homeostasis > ubiquitin-proteasome system > ubiquitin-fold protein conjugation > RUB/NEDD8 conjugation (neddylation) > RUB conjugation E2 protein (RCE1)
Allium sativum, MapMan bin assignment (PLAZA 5.0)

Identifier: 19.2.2.3.3
Parent bin: Protein homeostasis > ubiquitin-proteasome system > ubiquitin-fold protein conjugation > RUB/NEDD8 conjugation (neddylation)

Genes assigned to this bin (2):
- Asa7G07103
- Asa6G01524
